A KEGG organism pathway
Organism: Methanosphaera sp. ISO3-F5 (Prokaryotes > Archaea > Methanobacteriota > Methanosphaera)
Projected from a reference pathway through KEGG orthologs, so not all of it need apply to this organism.

Genes:
- bsh (PXD04_06835): choloylglycine hydrolase [K01442; EC 3.5.1.24]

The pathway described above: Secondary bile acid biosynthesis - Methanosphaera sp. ISO3-F5
KEGG pathway meis00121
Class: Metabolism > Lipid metabolism

The secondary bile acids are derived from the primary bile acids by the enzymatic action of intestinal bacteria through the process of deconjugation and dehydroxylation. The secondary bile acids in humans include deoxycholic acid and lithocholic acid, formed from the 7alpha-dehydroxylation of cholic acid and chenodeoxycholic acid, respectively.
